Aromatic amino acid biosynthesis in Sinorhizobium meliloti 1021

Genome GCF_000006965.1 (Alphaproteobacteria); 17 of 23 orthologous groups present.

- AroG2, 3-deoxy-D-arabino-heptulosonate 7-phosphate (DAHP) synthase (COG3200; EC 2.5.1.54): SM_RS09520 (WP_003535070.1, 457 aa)
  D-erythrose 4-phosphate + phosphoenolpyruvate + H2O = 7-phospho-2-dehydro-3-deoxy-D-arabino-heptonate + phosphate
- AroB, 3-dehydroquinate synthetase (COG0337; EC 4.2.3.4): SM_RS13715 (WP_010970120.1, 377 aa)
  7-phospho-2-dehydro-3-deoxy-D-arabino-heptonate = 3-dehydroquinate + phosphate
- AroQ, 3-dehydroquinate dehydratase (COG0757; EC 4.2.1.10): SM_RS06730 (WP_003533076.1, 148 aa)
  3-dehydroquinate = 3-dehydroshikimate + H2O
- AroE, Shikimate 5-dehydrogenase (COG0169; EC 1.1.1.25): SM_RS00020 (WP_010968287.1, 286 aa), SM_RS13070 (WP_010970027.1, 317 aa), SM_RS17310 (WP_010974963.1, 286 aa)
  shikimate + NADP(+) = 3-dehydroshikimate + NADPH + H(+)
- AroK, Shikimate kinase (COG0703; EC 2.7.1.71): SM_RS13720 (WP_010970121.1, 192 aa)
  shikimate + ATP = 3-phosphoshikimate + ADP + H(+)
- AroA, 5-enolpyruvylshikimate-3-phosphate synthase (COG0128; EC 2.5.1.19): SM_RS01315 (WP_010968452.1, 455 aa)
  3-phosphoshikimate + phosphoenolpyruvate = 5-O-(1-carboxyvinyl)-3-phosphoshikimate + phosphate
- AroC, Chorismate synthase (COG0082; EC 4.2.3.5): SM_RS04595 (WP_010968904.1, 365 aa)
  5-O-(1-carboxyvinyl)-3-phosphoshikimate = chorismate + phosphate
- PheA, Chorismate mutase (COG1605; EC 5.4.99.5): SM_RS02840 (WP_010968657.1, 101 aa), SM_RS16620 (WP_003529740.1, 111 aa)
  chorismate = prephenate
- PheA2, Prephenate dehydratase (COG0077; EC 4.2.1.51): SM_RS01160 (WP_003533422.1, 284 aa)
  prephenate + H(+) = 3-phenylpyruvate + CO2 + H2O
- TyrA, Prephenate dehydrogenase (COG0287; EC 1.3.1.12): SM_RS13640 (WP_013844824.1, 308 aa)
  prephenate + NAD(+) = 3-(4-hydroxyphenyl)pyruvate + CO2 + NADH
- TrpE, Anthranilate/para-aminobenzoate synthases component I (COG0147): SM_RS12220 (WP_010969900.1, 729 aa), SM_RS14320 (WP_003531057.1, 385 aa)
- PabA, Anthranilate/para-aminobenzoate synthase component II (glutamine amidotransferase) (COG0512): SM_RS12220 (WP_010969900.1, 729 aa)
- TrpD, Anthranilate phosphoribosyltransferase glycosyltransferase domain (COG0547; EC 2.4.2.18): SM_RS08510 (WP_003533254.1, 337 aa)
  N-(5-phospho-beta-D-ribosyl)anthranilate + diphosphate = 5-phospho-alpha-D-ribose 1-diphosphate + anthranilate
- TrpF, Phosphoribosylanthranilate isomerase (COG0135; EC 5.3.1.24): SM_RS00140 (WP_003536445.1, 215 aa)
  N-(5-phospho-beta-D-ribosyl)anthranilate = 1-(2-carboxyphenylamino)-1-deoxy-D-ribulose 5-phosphate
- TrpC, Indole-3-glycerol phosphate synthase (COG0134; EC 4.1.1.48): SM_RS08515 (WP_010969378.1, 271 aa)
  1-(2-carboxyphenylamino)-1-deoxy-D-ribulose 5-phosphate + H(+) = (1S,2R)-1-C-(indol-3-yl)glycerol 3-phosphate + CO2 + H2O
- TrpA, Tryptophan synthase alpha chain (COG0159; EC 4.2.1.20): SM_RS00150 (WP_010968305.1, 279 aa)
  (1S,2R)-1-C-(indol-3-yl)glycerol 3-phosphate + L-serine = D-glyceraldehyde 3-phosphate + L-tryptophan + H2O
- TrpB, Tryptophan synthase beta chain (COG0133; EC 4.2.1.20): SM_RS00145 (WP_003536446.1, 406 aa)
  (1S,2R)-1-C-(indol-3-yl)glycerol 3-phosphate + L-serine = D-glyceraldehyde 3-phosphate + L-tryptophan + H2O
Not found in this genome: AroGA (COG2876), AroG1 (COG0722), AroD (COG0710), AroK2 (COG1685), AroH (COG4401), TrpB2 (COG1350)
